CTP biosynthesis via salvage pathway in Thalassarche chlororhynchos

Class: Pyrimidine metabolism. Proteins placed by automatic annotation (unreviewed entries).

Sub-pathway: CTP from cytidine
Step 1 of 3: uridine/cytidine kinase (EC 2.7.1.48). Genes: Uck2 (THACHL_R09355, A0A7L3IX67), Uckl1_1 (THACHL_R00441, A0A7L3JQ52)
  uridine + ATP = UMP + ADP + H(+) [RHEA:16825]
  cytidine + ATP = CMP + ADP + H(+) [RHEA:24674]
Step 1 of 3: uridine/cytidine kinase (EC 2.7.1.48). Genes: Uck1 (THACHL_R01524, A0A7L3J3T2)
  cytidine + ATP = CMP + ADP + H(+) [RHEA:24674]
  uridine + ATP = UMP + ADP + H(+) [RHEA:16825]
